Organism: Secale cereale
Source: MapMan bin assignment (PLAZA 5.0)

Genes assigned to this bin (5):
GWHGASIY041812, GWHGASIY023187, GWHGASIY032754, GWHGASIY035667, GWHGASIY033557

MapMan bin: Chromatin organisation > post-translational histone modification > histone acetylation > histone acetyltransferase (HAC/HPCAT)
Identifier: 12.3.1.2
Parent bin: Chromatin organisation > post-translational histone modification > histone acetylation
